L-leucine biosynthesis

Organism: Zea mays M162W
Source: MaizeGDB_E2P2_M162W E2P2 pathway table (computationally predicted pathway/genome database)

Reactions in order:
1. acetyl-CoA + 3-methyl-2-oxobutanoate + H2O => (2S)-2-isopropylmalate + coenzyme A + H+ (EC 2.3.3.13; 2-ISOPROPYLMALATESYN-RXN)
   enzyme: 2-isopropylmalate synthase, encoded by Zm00033ab019980, Zm00033ab098120, Zm00033ab105780, Zm00033ab114920, Zm00033ab208720, Zm00033ab234410, Zm00033ab296140, Zm00033ab389000, Zm00033ab428270
2. (2S)-2-isopropylmalate <=> 2-isopropylmaleate + H2O (EC 4.2.1.33; 3-ISOPROPYLMALISOM-RXN)
   no enzyme is linked to this step in the database
3. 2-isopropylmaleate + H2O <=> (2R,3S)-3-isopropylmalate (EC 4.2.1.33; RXN-8991)
   no enzyme is linked to this step in the database
4. (2R,3S)-3-isopropylmalate + NAD+ => (2S)-2-isopropyl-3-oxosuccinate + NADH + H+ (EC 1.1.1.85; 3-ISOPROPYLMALDEHYDROG-RXN)
   no enzyme is linked to this step in the database
5. H+ + (2S)-2-isopropyl-3-oxosuccinate => 4-methyl-2-oxopentanoate + CO2 (RXN-7800; spontaneous)
6. L-glutamate + 4-methyl-2-oxopentanoate <=> L-leucine + 2-oxoglutarate (EC 2.6.1.6, 2.6.1.42; BRANCHED-CHAINAMINOTRANSFERLEU-RXN)
   no enzyme is linked to this step in the database

Genes (9): Zm00033ab019980, Zm00033ab098120, Zm00033ab105780, Zm00033ab114920, Zm00033ab208720, Zm00033ab234410, Zm00033ab296140, Zm00033ab389000, Zm00033ab428270

Identifier: LEUSYN-PWY
Pathway class: L-leucine Biosynthesis
Linked pathways: 3-methyl-2-oxobutanoate -> L-valine biosynthesis
Evidence in the reference record: experimental

Summary (from the reference record of this pathway):
All three branched-chain amino acids, leucine, isoleucine and valine, are essential amino acids, which human and animals must obtain from their diet. The biosynthesis pathways in plants are largely inferred from microbial pathways. Valine and leucine are both derived from pyruvate. Their biosynthesis shares the same initial steps. On the other hand, isoleucine is derived from threonine. However, the isoleucine biosynthesis pathway is almost parallel to valine biosynthesis, except for its first step which involves a threonine deaminase. These two pathways share four common enzymes, each enzyme has dual substrate specificity. Many steps in the branched-chain amino acid biosynthesis pathways are commercially significant targets for herbicides. They include threonine deaminase, acetolactate synthase, and ketol-acid reductoisomerase. This pathway occurs in plastids.
